One subsystem of AGORA2 Paenibacillus senegalimassiliensis CCUG 69869, a genome-scale metabolic model of Paenibacillus senegalimassiliensis CCUG 69869, version 2.01: 15 reactions and 14 genes.
Reactions are grouped by the subsystem they have in other AGORA2 strains.

- Citrate ⇌ cis-Aconitate + H2O in the cytoplasm. aconitase (half-reaction A, Citrate hydro-lyase) (EC 4.2.1.3), encoded by BN3279_RS05950. MetaNetX MNXR443.
- cis-Aconitate + H2O ⇌ Isocitrate in the cytoplasm. aconitase (half-reaction B, Isocitrate hydro-lyase) (EC 4.2.1.3), encoded by BN3279_RS05950. MetaNetX MNXR30609.
- Citrate + CoA + H+ ⇌ Acetyl-CoA + H2O + Oxaloacetate in the cytoplasm. Oxaloacetate synthase, reversible (EC 2.3.3.1, 2.3.3.3, 4.1.3.7), encoded by BN3279_RS23070. MetaNetX MNXR1298.
- FAD + L-malate ⇌ FADH2 + Oxaloacetate in the cytoplasm. (S)-Malate:FAD oxidoreductase (EC 1.1.5.4), encoded by BN3279_RS09165. MetaNetX MNXR82305.
- FADH2 + Ubiquinone-8 ⇌ FAD + Ubiquinol-8 in the cytoplasm. succinate dehyrdogenase (EC 1.3.99.1), encoded by (BN3279_RS10760 and BN3279_RS10755) or BN3279_RS04785. MetaNetX MNXR84240.
- Fumarate + Menaquinol 8 → Menaquinone 8 + Succinate in the cytoplasm. fumarate reductase (EC 1.3.99.1), encoded by BN3279_RS10755 or (BN3279_RS10760 and BN3279_RS10755) or (BN3279_RS10855 and BN3279_RS04785). MetaNetX MNXR26704.
- L-malate + Menaquinone 8 → Menaquinol 8 + Oxaloacetate in the cytoplasm. Malate dehydrogenase (menaquinone 8 as acceptor) (EC 1.1.5.4), encoded by BN3279_RS09165. MetaNetX MNXR26688.
- FAD + Succinate ⇌ FADH2 + Fumarate in the cytoplasm. succinate dehydrogenase (EC 1.3.5.2), encoded by (BN3279_RS04785 and BN3279_RS10755 and BN3279_RS10760) or BN3279_RS10855. MetaNetX MNXR82874.
- 2-Demethylmenaquinol 8 + Fumarate → 2-Demethylmenaquinone 8 + Succinate in the cytoplasm. fumarate reductase (EC 1.3.99.1), encoded by BN3279_RS10755 or (BN3279_RS10755 and BN3279_RS10760) or (BN3279_RS10855 and BN3279_RS04785). MetaNetX MNXR69006.
- Ubiquinone-8 + Succinate → Fumarate + Ubiquinol-8 in the cytoplasm. succinate dehydrogenase (irreversible) (EC 1.3.5.2), encoded by BN3279_RS10755 or (BN3279_RS10760 and BN3279_RS10755) or (BN3279_RS04785 and BN3279_RS10855) or BN3279_RS04795 or BN3279_RS04790. MetaNetX MNXR69008.
- Fumarate + Ubiquinol-8 → Ubiquinone-8 + Succinate in the cytoplasm. fumarate reductase (EC 1.3.99.1), no gene assigned.
- ATP + CoA + Succinate ⇌ ADP + phosphate + Succinyl-CoA in the cytoplasm. succinyl-CoA synthetase (ADP-forming) (EC 6.2.1.5), encoded by BN3279_RS20730 and BN3279_RS20725. MetaNetX MNXR4958.
- CO2 + Reduced ferredoxin + Succinyl-CoA ⇌ 2-Oxoglutarate + CoA + Oxidized ferredoxin + H+ in the cytoplasm. 2-oxoglutarate synthase (rev) (EC 1.2.7.3), encoded by BN3279_RS20260 or BN3279_RS20255 or BN3279_RS20260. MetaNetX MNXR84838.
- Fumarate + H2O ⇌ L-malate in the cytoplasm. Fumarase (EC 4.2.1.2), encoded by BN3279_RS23035. Rhea 12463; KEGG R01082; MetaNetX MNXR99705.
- L-malate + Ubiquinone-8 → Oxaloacetate + Ubiquinol-8 in the cytoplasm. Malate dehydrogenase (ubiquinone 8 as acceptor) (EC 1.1.5.4), encoded by BN3279_RS09165. MetaNetX MNXR69427.

Subsystem: Citric acid cycle